4-aminobutanoate degradation in Pseudozyma hubeiensis SY62

Class: Amino-acid degradation. Proteins placed by automatic annotation (unreviewed entries).

Member: succinate-semialdehyde dehydrogenase (NAD(+)) (EC 1.2.1.24); succinate-semialdehyde dehydrogenase [NAD(P)(+)] (EC 1.2.1.16); succinate-semialdehyde dehydrogenase (NADP(+)) (EC 1.2.1.79). Genes: PHSY_002883 (R9P1W7)
  succinate semialdehyde + NAD(+) + H2O = succinate + NADH + 2 H(+) [RHEA:13217]
  succinate semialdehyde + NADP(+) + H2O = succinate + NADPH + 2 H(+) [RHEA:13213]
